Organism: Marchantia polymorpha
Source: MapMan bin assignment (PLAZA 5.0)

Genes assigned to this bin (1):
- Mapoly0034s0043

MapMan bin: Redox homeostasis > ascorbate-based redox regulation > ascorbate metabolism > L-galactose biosynthesis pathway > GDP-D-mannose pyrophosphorylase (VTC1)
Identifier: 10.5.6.1.3
Parent bin: Redox homeostasis > ascorbate-based redox regulation > ascorbate metabolism > L-galactose biosynthesis pathway
